# Protein homeostasis > ubiquitin-proteasome system > ubiquitin-fold protein conjugation > Cullin-based ubiquitylation complexes > CUL4-DDB1 E3 ubiquitin ligase complexes > substrate adaptor activities > substrate adaptor (ASG2)

Organism: Sorghum bicolor
Source: MapMan bin assignment (PLAZA 5.0)

Genes assigned to this bin (1):
- LOC8057643 (uncharacterized LOC8057643)

Identifier: 19.2.2.8.3.4.3
Parent bin: Protein homeostasis > ubiquitin-proteasome system > ubiquitin-fold protein conjugation > Cullin-based ubiquitylation complexes > CUL4-DDB1 E3 ubiquitin ligase complexes > substrate adaptor activities
